Pathway: Purine metabolism - Paenibacillus thiaminolyticus
KEGG pathway pthi00230
Organism: Paenibacillus thiaminolyticus (Prokaryotes > Bacteria > Bacilli > Paenibacillus)
Projected from a reference pathway through KEGG orthologs, so not all of it need apply to this organism.
Only part of this genome's gene assignments is listed here.
Class: Metabolism > Nucleotide metabolism

De novo purine biosynthesis, PRPP + glutamine => IMP (module M00048, complete in this genome):
1. 5-Phospho-alpha-D-ribose 1-diphosphate + L-Glutamine => 5-Phosphoribosylamine. 5-Phosphoribosylamine + Diphosphate + L-Glutamate <=> L-Glutamine + 5-Phospho-alpha-D-ribose 1-diphosphate + H2O (R01072, EC 2.4.2.14). Catalysed by amidophosphoribosyltransferase: purF (NDS46_04190).
2. 5-Phosphoribosylamine => 5'-Phosphoribosylglycinamide. ATP + 5-Phosphoribosylamine + Glycine <=> ADP + Orthophosphate + 5'-Phosphoribosylglycinamide (R04144, EC 6.3.4.13). Catalysed by phosphoribosylamine---glycine ligase: purD (NDS46_04210).
3. 5'-Phosphoribosylglycinamide => 5'-Phosphoribosyl-N-formylglycinamide. 10-Formyltetrahydrofolate + 5'-Phosphoribosylglycinamide <=> Tetrahydrofolate + 5'-Phosphoribosyl-N-formylglycinamide (R04325, EC 2.1.2.2). Catalysed by phosphoribosylglycinamide formyltransferase 1: purN (NDS46_04200).
4. 5'-Phosphoribosyl-N-formylglycinamide => 2-(Formamido)-N1-(5'-phosphoribosyl)acetamidine. ATP + 5'-Phosphoribosyl-N-formylglycinamide + L-Glutamine + H2O <=> ADP + Orthophosphate + 2-(Formamido)-N1-(5'-phosphoribosyl)acetamidine + L-Glutamate (R04463, EC 6.3.5.3). Catalysed by phosphoribosylformylglycinamidine synthase subunit PurS: purS (NDS46_04175); phosphoribosylformylglycinamidine synthase subunit PurQ / glutaminase: purQ (NDS46_04180); phosphoribosylformylglycinamidine synthase subunit PurL: purL (NDS46_04185).
5. 2-(Formamido)-N1-(5'-phosphoribosyl)acetamidine => Aminoimidazole ribotide. ATP + 2-(Formamido)-N1-(5'-phosphoribosyl)acetamidine <=> ADP + Orthophosphate + Aminoimidazole ribotide (R04208, EC 6.3.3.1). Catalysed by phosphoribosylformylglycinamidine cyclo-ligase: purM (NDS46_04195).
6. Aminoimidazole ribotide => 5-Carboxyamino-1-(5-phospho-D-ribosyl)imidazole. ATP + Aminoimidazole ribotide + HCO3- <=> ADP + Orthophosphate + 5-Carboxyamino-1-(5-phospho-D-ribosyl)imidazole (R07404, EC 6.3.4.18). Catalysed by 5-(carboxyamino)imidazole ribonucleotide synthase: purK (NDS46_04160).
7. 5-Carboxyamino-1-(5-phospho-D-ribosyl)imidazole <=> 1-(5-Phospho-D-ribosyl)-5-amino-4-imidazolecarboxylate (R07405, EC 5.4.99.18). Catalysed by 5-(carboxyamino)imidazole ribonucleotide mutase: purE (NDS46_04155).
8. 1-(5-Phospho-D-ribosyl)-5-amino-4-imidazolecarboxylate <=> 1-(5'-Phosphoribosyl)-5-amino-4-(N-succinocarboxamide)-imidazole. ATP + 1-(5-Phospho-D-ribosyl)-5-amino-4-imidazolecarboxylate + L-Aspartate <=> ADP + Orthophosphate + 1-(5'-Phosphoribosyl)-5-amino-4-(N-succinocarboxamide)-imidazole (R04591, EC 6.3.2.6). Catalysed by phosphoribosylaminoimidazole-succinocarboxamide synthase: NDS46_04170.
9. 1-(5'-Phosphoribosyl)-5-amino-4-(N-succinocarboxamide)-imidazole <=> 1-(5'-Phosphoribosyl)-5-amino-4-imidazolecarboxamide. 1-(5'-Phosphoribosyl)-5-amino-4-(N-succinocarboxamide)-imidazole <=> Fumarate + 1-(5'-Phosphoribosyl)-5-amino-4-imidazolecarboxamide (R04559, EC 4.3.2.2). Catalysed by adenylosuccinate lyase: purB (NDS46_04165).
10. 1-(5'-Phosphoribosyl)-5-amino-4-imidazolecarboxamide => 1-(5'-Phosphoribosyl)-5-formamido-4-imidazolecarboxamide. 10-Formyltetrahydrofolate + 1-(5'-Phosphoribosyl)-5-amino-4-imidazolecarboxamide <=> Tetrahydrofolate + 1-(5'-Phosphoribosyl)-5-formamido-4-imidazolecarboxamide (R04560, EC 2.1.2.3). Catalysed by phosphoribosylaminoimidazolecarboxamide formyltransferase / IMP cyclohydrolase: purH (NDS46_04205).
11. 1-(5'-Phosphoribosyl)-5-formamido-4-imidazolecarboxamide <=> IMP. IMP + H2O <=> 1-(5'-Phosphoribosyl)-5-formamido-4-imidazolecarboxamide (R01127, EC 3.5.4.10). Catalysed by phosphoribosylaminoimidazolecarboxamide formyltransferase / IMP cyclohydrolase: purH.

Guanine ribonucleotide biosynthesis, IMP => GDP,GTP (module M00050, complete in this genome):
1. IMP => Xanthosine 5'-phosphate. IMP + NAD+ + H2O <=> Xanthosine 5'-phosphate + NADH + H+ (R01130, EC 1.1.1.205). Catalysed by IMP dehydrogenase: guaB (NDS46_00425).
2. Xanthosine 5'-phosphate => GMP. ATP + Xanthosine 5'-phosphate + Ammonia <=> AMP + Diphosphate + GMP (R01230, EC 6.3.5.2). Catalysed by GMP synthase (glutamine-hydrolysing): guaA (NDS46_03940). Alternatively: ATP + Xanthosine 5'-phosphate + L-Glutamine + H2O <=> AMP + Diphosphate + GMP + L-Glutamate (R01231, EC 6.3.5.2). Catalysed by GMP synthase (glutamine-hydrolysing): guaA.
3. GMP <=> GDP. ATP + GMP <=> ADP + GDP (R00332, EC 2.7.4.8). Catalysed by guanylate kinase: gmk (NDS46_09945).
4. GDP <=> GTP. ATP + GDP <=> ADP + GTP (R00330, EC 2.7.4.6). Catalysed by nucleoside-diphosphate kinase: ndk (NDS46_17825).

Adenine ribonucleotide biosynthesis, IMP => ADP,ATP (module M00049, complete in this genome):
1. IMP => N6-(1,2-Dicarboxyethyl)-AMP. GTP + IMP + L-Aspartate <=> GDP + Orthophosphate + N6-(1,2-Dicarboxyethyl)-AMP (R01135, EC 6.3.4.4). Catalysed by adenylosuccinate synthase: NDS46_29500.
2. N6-(1,2-Dicarboxyethyl)-AMP => AMP. N6-(1,2-Dicarboxyethyl)-AMP <=> Fumarate + AMP (R01083, EC 4.3.2.2). Catalysed by adenylosuccinate lyase: purB.
3. AMP <=> ADP. ATP + AMP <=> 2 ADP (R00127, EC 2.7.4.3). Catalysed by adenylate kinase: NDS46_26545.
4. ADP <=> ATP. ATP + NDP <=> ADP + Nucleoside triphosphate (R00331, EC 2.7.4.6). Catalysed by nucleoside-diphosphate kinase: ndk.

Deoxyribonucleotide biosynthesis, ADP/GDP/CDP/UDP => dATP/dGTP/dCTP/dUTP (module M00053, complete in this genome):
1. ADP => dADP. dADP + Thioredoxin disulfide + H2O <=> Thioredoxin + ADP (R02017, EC 1.17.4.1). Catalysed by ribonucleoside-diphosphate reductase alpha chain: NDS46_02055, nrdE (NDS46_12995), NDS46_20140, NDS46_31030; ribonucleoside-diphosphate reductase beta chain: NDS46_02050, nrdF (NDS46_13000), NDS46_31035.
2. dADP <=> dATP. ATP + dADP <=> ADP + dATP (R01137, EC 2.7.4.6). Catalysed by nucleoside-diphosphate kinase: ndk.
3. New starting compound: GDP => dGDP. dGDP + Thioredoxin disulfide + H2O <=> GDP + Thioredoxin (R02019, EC 1.17.4.1). Catalysed by ribonucleoside-diphosphate reductase alpha chain: NDS46_02055, nrdE, NDS46_20140, NDS46_31030; ribonucleoside-diphosphate reductase beta chain: NDS46_02050, nrdF, NDS46_31035.
4. dGDP <=> dGTP. ATP + dGDP <=> ADP + dGTP (R01857, EC 2.7.4.6). Catalysed by nucleoside-diphosphate kinase: ndk.
5. New starting compound: CDP => dCDP. dCDP + Thioredoxin disulfide + H2O <=> Thioredoxin + CDP (R02024, EC 1.17.4.1). Catalysed by ribonucleoside-diphosphate reductase alpha chain: NDS46_02055, nrdE, NDS46_20140, NDS46_31030; ribonucleoside-diphosphate reductase beta chain: NDS46_02050, nrdF, NDS46_31035.
6. dCDP => dCTP. ATP + dCDP <=> ADP + dCTP (R02326, EC 2.7.4.6). Catalysed by nucleoside-diphosphate kinase: ndk.
7. New starting compound: UDP => dUDP. dUDP + Thioredoxin disulfide + H2O <=> Thioredoxin + UDP (R02018, EC 1.17.4.1). Catalysed by ribonucleoside-diphosphate reductase alpha chain: NDS46_02055, nrdE, NDS46_20140, NDS46_31030; ribonucleoside-diphosphate reductase beta chain: NDS46_02050, nrdF, NDS46_31035.
8. dUDP => dUTP. ATP + dUDP <=> ADP + dUTP (R02331, EC 2.7.4.6). Catalysed by nucleoside-diphosphate kinase: ndk.

Adenine ribonucleotide degradation, AMP => Urate (module M00958, partly present):
1. AMP => IMP. Reaction R00181.
2. IMP => Inosine. IMP + H2O <=> Inosine + Orthophosphate (R01126, EC 3.1.3.5). Catalysed by 5'-nucleotidase: NDS46_16470; 5'-nucleotidase / UDP-sugar diphosphatase: NDS46_23675.
3. From the substrate of step 1: AMP => Adenosine. AMP + H2O <=> Adenosine + Orthophosphate (R00183, EC 3.1.3.5). Catalysed by 5'-nucleotidase: NDS46_16470; 5'-nucleotidase / UDP-sugar diphosphatase: NDS46_23675.
4. Adenosine => Inosine. Adenosine + H2O <=> Inosine + Ammonia (R01560, EC 3.5.4.4). Catalysed by purine-nucleoside/S-methyl-5'-thioadenosine phosphorylase / adenosine deaminase: pgeF (NDS46_09520).
5. Inosine <=> Hypoxanthine. Inosine + Orthophosphate <=> Hypoxanthine + alpha-D-Ribose 1-phosphate (R01863, EC 2.4.2.1). Catalysed by purine-nucleoside phosphorylase: NDS46_18165; purine-nucleoside phosphorylase: deoD (NDS46_04535), deoD (NDS46_21535), deoD (NDS46_23665); purine-nucleoside/S-methyl-5'-thioadenosine phosphorylase / adenosine deaminase: pgeF.
6. Hypoxanthine => Xanthine. Reaction R01768 or R01769.
7. Xanthine => Urate. Reaction R02103 or R02107.

Guanine ribonucleotide degradation, GMP => Urate (module M00959, partly present):
1. GMP => Guanosine. GMP + H2O <=> Guanosine + Orthophosphate (R01227, EC 3.1.3.5). Catalysed by 5'-nucleotidase: NDS46_16470; 5'-nucleotidase / UDP-sugar diphosphatase: NDS46_23675.
2. Guanosine <=> Guanine. Guanosine + Orthophosphate <=> Guanine + alpha-D-Ribose 1-phosphate (R02147, EC 2.4.2.1). Catalysed by purine-nucleoside phosphorylase: NDS46_18165; purine-nucleoside phosphorylase: deoD; purine-nucleoside/S-methyl-5'-thioadenosine phosphorylase / adenosine deaminase: pgeF.
3. Guanine => Xanthine. Guanine + H2O <=> Xanthine + Ammonia (R01676, EC 3.5.4.3). Catalysed by guanine deaminase: NDS46_00695.
4. Xanthine => Urate. Reaction R02103 or R02107.

Further reactions:
  D-Ribose 5-phosphate => 5-Phospho-alpha-D-ribose 1-diphosphate. ATP + D-Ribose 5-phosphate <=> AMP + 5-Phospho-alpha-D-ribose 1-diphosphate (R01049, EC 2.7.6.1). Catalysed by ribose-phosphate pyrophosphokinase: NDS46_00190.
  1-(5'-Phosphoribosyl)-5-amino-4-imidazolecarboxamide <=> 5-Amino-4-imidazolecarboxyamide. 1-(5'-Phosphoribosyl)-5-amino-4-imidazolecarboxamide + Diphosphate <=> 5-Amino-4-imidazolecarboxyamide + 5-Phospho-alpha-D-ribose 1-diphosphate (R04378, EC 2.4.2.7). Catalysed by adenine phosphoribosyltransferase: NDS46_08005.
  Adenine => Hypoxanthine. Adenine + H2O <=> Hypoxanthine + Ammonia (R01244, EC 3.5.4.2). Catalysed by adenine deaminase: ade (NDS46_02930), NDS46_03975, NDS46_24530.
  Hypoxanthine => IMP. IMP + Diphosphate <=> Hypoxanthine + 5-Phospho-alpha-D-ribose 1-diphosphate (R01132, EC 2.4.2.8). Catalysed by hypoxanthine phosphoribosyltransferase: hpt (NDS46_00305).
  Adenine <=> Deoxyadenosine. Deoxyadenosine + Orthophosphate <=> Adenine + 2-Deoxy-D-ribose 1-phosphate (R02557, EC 2.4.2.1). Catalysed by purine-nucleoside phosphorylase: NDS46_18165; purine-nucleoside phosphorylase: deoD.
  dAMP <=> dADP. ATP + dAMP <=> ADP + dADP (R01547, EC 2.7.4.3). Catalysed by adenylate kinase: NDS46_26545.
  dAMP <=> Deoxyadenosine. dAMP + H2O <=> Deoxyadenosine + Orthophosphate (R02088, EC 3.1.3.5, 3.1.3.89). Catalysed by 5'-nucleotidase: NDS46_16470; 5'-deoxynucleotidase: yfbR (NDS46_21335); 5'-nucleotidase / UDP-sugar diphosphatase: NDS46_23675.
  Deoxyinosine <=> Hypoxanthine. Deoxyinosine + Orthophosphate <=> Hypoxanthine + 2-Deoxy-D-ribose 1-phosphate (R02748, EC 2.4.2.1). Catalysed by purine-nucleoside phosphorylase: NDS46_18165; purine-nucleoside phosphorylase: deoD.
  AMP <=> Adenine. AMP + Diphosphate <=> Adenine + 5-Phospho-alpha-D-ribose 1-diphosphate (R00190, EC 2.4.2.7). Catalysed by adenine phosphoribosyltransferase: NDS46_08005.
  Adenosine <=> Adenine. Adenosine + Orthophosphate <=> Adenine + alpha-D-Ribose 1-phosphate (R01561, EC 2.4.2.1). Catalysed by purine-nucleoside phosphorylase: NDS46_18165; purine-nucleoside phosphorylase: deoD; purine-nucleoside/S-methyl-5'-thioadenosine phosphorylase / adenosine deaminase: pgeF.
  Xanthine => Xanthosine 5'-phosphate. Xanthosine 5'-phosphate + Diphosphate <=> Xanthine + 5-Phospho-alpha-D-ribose 1-diphosphate (R02142, EC 2.4.2.22, 2.4.2.8). Catalysed by hypoxanthine phosphoribosyltransferase: hpt; xanthine phosphoribosyltransferase: NDS46_11295.
  Xanthosine 5'-phosphate => Xanthosine. Xanthosine 5'-phosphate + H2O <=> Xanthosine + Orthophosphate (R02719, EC 3.1.3.5). Catalysed by 5'-nucleotidase: NDS46_16470; 5'-nucleotidase / UDP-sugar diphosphatase: NDS46_23675.
  Xanthosine <=> Xanthine. Xanthosine + Orthophosphate <=> Xanthine + alpha-D-Ribose 1-phosphate (R02297, EC 2.4.2.1). Catalysed by purine-nucleoside phosphorylase: NDS46_18165; purine-nucleoside phosphorylase: deoD.
  Allantoate => (S)-Ureidoglycine. Allantoate + H2O <=> (S)-Ureidoglycine + Ammonia + CO2 (R02423, EC 3.5.3.9). Catalysed by allantoate deiminase: allC (NDS46_06655).
  (S)-Ureidoglycine => (S)-Ureidoglycolate. (S)-Ureidoglycine + H2O <=> (S)-Ureidoglycolate + Ammonia (R05554, EC 3.5.3.26). Catalysed by (S)-ureidoglycine aminohydrolase: allE (NDS46_06665).
  Urea => HCO3- + Ammonia. Urea + 2 H2O <=> HCO3- + 2 Ammonia (R13420, EC 3.5.1.5). Catalysed by urease subunit alpha: ureC (NDS46_11515); urease subunit beta: NDS46_11510; urease subunit gamma: NDS46_11505.
  (S)-Ureidoglycolate => Oxalureate. (S)-Ureidoglycolate + NAD+ <=> Oxalureate + NADH + H+ (R02935, EC 1.1.1.350). Catalysed by ureidoglycolate dehydrogenase (NAD+): allD (NDS46_06670).
  Oxalureate => Oxamate + Carbamoyl phosphate. Carbamoyl phosphate + Oxamate <=> Orthophosphate + Oxalureate (R02937, EC 2.1.3.5). Catalysed by oxamate carbamoyltransferase subunit AllF: fdrA (NDS46_06675), fdrA (NDS46_19490).
  Carbamoyl phosphate => HCO3- + Ammonia. ATP + Ammonia + HCO3- <=> ADP + Carbamoyl phosphate + H2O (R00150, EC 2.7.2.2). Catalysed by carbamate kinase: arcC (NDS46_06690), arcC (NDS46_11685), arcC (NDS46_19475).
  (S)-Ureidoglycolate => Oxalureate. (S)-Ureidoglycolate + NADP+ <=> Oxalureate + NADPH + H+ (R02936, EC 1.1.1.154). Catalysed by ureidoglycolate dehydrogenase (NAD+): allD.
  ATP => 3',5'-Cyclic AMP. ATP <=> 3',5'-Cyclic AMP + Diphosphate (R00089, EC 4.6.1.1). Catalysed by adenylate cyclase: NDS46_20840.
  ATP => dATP. ATP + Formate <=> dATP + CO2 + H2O (R11634, EC 1.1.98.6). Catalysed by ribonucleoside-triphosphate reductase (formate): NDS46_08115.
  Guanine => GMP. GMP + Diphosphate <=> Guanine + 5-Phospho-alpha-D-ribose 1-diphosphate (R01229, EC 2.4.2.22, 2.4.2.8). Catalysed by hypoxanthine phosphoribosyltransferase: hpt; xanthine phosphoribosyltransferase: NDS46_11295.
  dGTP => dGMP. dGTP + H2O <=> dGMP + Diphosphate (R01855, EC 3.6.1.-). Catalysed by XTP/dITP diphosphohydrolase: NDS46_07365.
  dGMP <=> Deoxyguanosine. dGMP + H2O <=> Deoxyguanosine + Orthophosphate (R01968, EC 3.1.3.5, 3.1.3.89). Catalysed by 5'-nucleotidase: NDS46_16470; 5'-deoxynucleotidase: yfbR; 5'-nucleotidase / UDP-sugar diphosphatase: NDS46_23675.
  dGMP <=> dGDP. ATP + dGMP <=> ADP + dGDP (R02090, EC 2.7.4.8). Catalysed by guanylate kinase: gmk.
  N6-Succino-2-amino-2'-deoxyadenylate => dZMP. N6-Succino-2-amino-2'-deoxyadenylate <=> dZMP + Fumarate (R12851, EC 4.3.2.2). Catalysed by adenylosuccinate lyase: purB.
  dZMP => dZDP. dZMP + ATP <=> dZDP + ADP (R12852, EC 2.7.4.8). Catalysed by guanylate kinase: gmk.
  dZDP => dZTP. dZDP + ATP <=> dZTP + ADP (R12853, EC 2.7.4.6). Catalysed by nucleoside-diphosphate kinase: ndk.
  Deoxyguanosine <=> Guanine. Deoxyguanosine + Orthophosphate <=> Guanine + 2-Deoxy-D-ribose 1-phosphate (R01969, EC 2.4.2.1). Catalysed by purine-nucleoside phosphorylase: NDS46_18165; purine-nucleoside phosphorylase: deoD.
  GTP => Guanosine 3'-diphosphate 5'-triphosphate. ATP + GTP <=> AMP + Guanosine 3'-diphosphate 5'-triphosphate (R00429, EC 2.7.6.5). Catalysed by GTP diphosphokinase / guanosine-3',5'-bis(diphosphate) 3'-diphosphatase: NDS46_08015; GTP pyrophosphokinase: NDS46_02345, NDS46_19760, NDS46_20810.
  Guanosine 3',5'-bis(diphosphate) <=> GDP. Guanosine 3',5'-bis(diphosphate) + H2O <=> GDP + Diphosphate (R00336, EC 3.1.7.2). Catalysed by GTP diphosphokinase / guanosine-3',5'-bis(diphosphate) 3'-diphosphatase: NDS46_08015.
  GTP => 3',5'-Cyclic GMP. GTP <=> 3',5'-Cyclic GMP + Diphosphate (R00434, EC 4.6.1.1). Catalysed by adenylate cyclase: NDS46_20840.
  GTP => dGTP. GTP + Formate <=> dGTP + CO2 + H2O (R11633, EC 1.1.98.6). Catalysed by ribonucleoside-triphosphate reductase (formate): NDS46_08115.
  IDP <=> ITP. ATP + IDP <=> ADP + ITP (R00722, EC 2.7.4.6). Catalysed by nucleoside-diphosphate kinase: ndk.
  ITP => IMP. ITP + H2O <=> IMP + Diphosphate (R00720, EC 3.6.1.66). Catalysed by XTP/dITP diphosphohydrolase: NDS46_07365.
  ADP-ribose => D-Ribose 5-phosphate. ADP-ribose + H2O <=> AMP + D-Ribose 5-phosphate (R01054, EC 3.6.1.13, 3.6.1.-). Catalysed by ADP-ribose diphosphatase: NDS46_18205.
  alpha-D-Ribose 1-phosphate <=> D-Ribose 5-phosphate (R01057, EC 5.4.2.2, 5.4.2.7). Catalysed by phosphoglucomutase: NDS46_02260; phosphopentomutase: deoB (NDS46_21520).
  XTP => Xanthosine 5'-phosphate. XTP + H2O <=> Xanthosine 5'-phosphate + Diphosphate (R02720, EC 3.6.1.66). Catalysed by XTP/dITP diphosphohydrolase: NDS46_07365.
  dIDP <=> dITP. ATP + dIDP <=> ADP + dITP (R03530, EC 2.7.4.6). Catalysed by nucleoside-diphosphate kinase: ndk.
  dITP => 2'-Deoxyinosine 5'-phosphate. dITP + H2O <=> 2'-Deoxyinosine 5'-phosphate + Diphosphate (R03531, EC 3.6.1.66). Catalysed by XTP/dITP diphosphohydrolase: NDS46_07365.
  2',3'-Cyclic AMP => 3'-AMP. 2',3'-Cyclic AMP + H2O <=> 3'-AMP (R03537, EC 3.1.4.16). Catalysed by 2',3'-cyclic-nucleotide 2'-phosphodiesterase / 3'-nucleotidase: NDS46_02515, NDS46_24480; 2',3'-cyclic-nucleotide 2'-phosphodiesterase: NDS46_11095.
  3'-AMP => Adenosine. 3'-AMP + H2O <=> Adenosine + Orthophosphate (R01562, EC 3.1.3.6). Catalysed by 2',3'-cyclic-nucleotide 2'-phosphodiesterase / 3'-nucleotidase: NDS46_02515, NDS46_24480.
  2',3'-Cyclic GMP => Guanosine 3'-phosphate. 2',3'-Cyclic GMP + H2O <=> Guanosine 3'-phosphate (R05135, EC 3.1.4.16). Catalysed by 2',3'-cyclic-nucleotide 2'-phosphodiesterase / 3'-nucleotidase: NDS46_02515, NDS46_24480; 2',3'-cyclic-nucleotide 2'-phosphodiesterase: NDS46_11095.
  Guanosine 3'-phosphate => Guanosine. Guanosine 3'-phosphate + H2O <=> Guanosine + Orthophosphate (R02148, EC 3.1.3.6). Catalysed by 2',3'-cyclic-nucleotide 2'-phosphodiesterase / 3'-nucleotidase: NDS46_02515, NDS46_24480.
  Sulfate => Adenylyl sulfate. ATP + Sulfate <=> Diphosphate + Adenylyl sulfate (R00529, EC 2.7.7.4). Catalysed by sulfate adenylyltransferase: sat (NDS46_26470).
  Adenylyl sulfate => 3'-Phosphoadenylyl sulfate. ATP + Adenylyl sulfate <=> ADP + 3'-Phosphoadenylyl sulfate (R00509, EC 2.7.1.25). Catalysed by adenylylsulfate kinase: cysC (NDS46_24590).

Modules complete in this genome:
  De novo purine biosynthesis, PRPP + glutamine => IMP (M00048)
  Adenine ribonucleotide biosynthesis, IMP => ADP,ATP (M00049)
  Guanine ribonucleotide biosynthesis, IMP => GDP,GTP (M00050)
  Deoxyribonucleotide biosynthesis, ADP/GDP/CDP/UDP => dATP/dGTP/dCTP/dUTP (M00053)
  PRPP biosynthesis, ribose-5P => PRPP (M00005)
